One subsystem of Gut microbiome atlas model msp_0400, a genome-scale metabolic model of unclassified Ruminococcaceae (metagenomic species pangenome msp_0400): 22 reactions.
The model file names no subsystems; reactions are grouped by the subsystem or pathway that their identifiers have in BiGG, VMH, KEGG or MetaCyc, so a group may be only a fragment of its pathway.

reaction | equation | compartment | EC | gene rule | PMID
5-Aminolevulinate hydro-lyase(adding 5-aminolevulinate and | 2 5-Aminolevulinate → 2 H2O + H+ + Porphobilinogen | cytosol | 4.2.1.24 | - | -
Porphobilinogen ammonia-lyase (polymerizing) | H2O + 4 Porphobilinogen → 4 NH3 + Hydroxymethylbilane | cytosol | 2.5.1.61, 4.3.1.8 | - | -
Hydroxymethylbilane hydro-lyase(cyclizing) | Hydroxymethylbilane ⇌ H2O + UroporphyrinogenIII | cytosol | 4.2.1.75 | - | -
Fe(II):oxygen oxidoreductase | O2 + 4 H+ + 4 Fe2+ → 2 H2O + 4 fe3 | cytosol | 1.16.3.1 | - | -
Protoporphyrin ferro-lyase | Protoporphyrin + Fe2+ → Heme + 2 H+ | cytosol | 4.99.1.1 | - | -
(S)-4-Amino-5-oxopentanoate 4,5-aminomutase | 5-Aminolevulinate ⇌ L-Glutamate1-semialdehyde | cytosol | 5.4.3.8 | - | -
L-glutamate-semialdehyde: NADP+ | NADPH + H+ + L-Glutamyl-tRNA-Glu ⇌ NADP + L-Glutamate1-semialdehyde + tRNA-Glu | cytosol | 1.2.1.70 | - | -
L-Glutamate:tRNA(Glu) ligase (AMP-forming) | ATP + L-Glutamate + H+ + tRNA-Glu → PPi + AMP + L-Glutamyl-tRNA-Glu | cytosol | 6.1.1.17, 6.1.1.24 | - | -
S-Adenosyl-L-methionine:precorrin-4 C20-methyltransferase | S-Adenosyl-L-methionine + H+ + Precorrin 2 ⇌ S-Adenosyl-homocysteine + Precorrin 3A | cytosol | 2.1.1.130 | - | -
S-adenosyl-L-methionine:cobalt-factor-II C20-methyltransferase | S-Adenosyl-L-methionine + Cobalt-precorrin 2 ⇌ S-Adenosyl-homocysteine + Cobalt-factor III | cytosol | 2.1.1.151 | - | -
Nicotinate-nucleotide:dimethylbenzimidazole | Nicotinate ribonucleotide + Dimethylbenzimidazole ⇌ H+ + Niacin + alpha-Ribazole 5'-phosphate | cytosol | 2.4.2.21 | - | -
alpha-ribazole 5-phosphate phosphatase | H2O + alpha-Ribazole 5'-phosphate → Phosphate + H+ + alpha-Ribazole | cytosol | 3.1.3.73 | - | -
Adenosyl cobinamide kinase | ADP + H+ + Adenosyl cobinamide phosphate → ATP + Adenosyl cobinamide | cytosol | 2.7.1.156 | - | -
ATP:cobinamide Cobeta-adenosyltransferase | Triphosphate + Adenosyl cobinamide → ATP + Cobinamide | cytosol | 2.5.1.17 | - | -
Adenosyl cobinamide phosphate guanyltransferase | GTP + H+ + Adenosyl cobinamide phosphate ⇌ PPi + Adenosylcobinamide-GDP | cytosol | 2.7.7.62 | - | -
adenosylcobyric acid synthase (glutamine-hydrolysing) | 4 H2O + 4 ATP + 4 L-Glutamine + Adenosyl cobyrinate diamide ⇌ 4 ADP + 4 Phosphate + 4 L-Glutamate + 4 H+ + Adenosylcobyric acid | cytosol | 6.3.5.10 | - | -
sirohydrochlorin cobalt-lyase | Cobalt-precorrin 2 → 2 H+ + Co2+ + Sirohydrochlorin | cytosol | 4.99.1.3 | - | -
L-threonine-O-3-phosphate carboxy-lyase | H+ + L-Threonine phosphate → CO2 + (R)-1-Aminopropan-2-yl phosphate | cytosol | 4.1.1.81 | - | -
rxn04413 | GDP + H+ + Adenosyl cobinamide phosphate → GTP + Adenosyl cobinamide | cytosol | 2.7.1.156 | - | -
coproporphyrinogen-III:S-adenosyl-L-methionine | 2 S-Adenosyl-L-methionine + CoproporphyrinogenIII ⇌ 2 CO2 + 2 L-Methionine + ProtoporphyrinogenIX + 2 5'-Deoxyadenosine | cytosol | 1.3.99.22 | - | -
cob(I)alamin adenosyltransferase | ATP + Cbl ⇌ Calomide + Triphosphate | cytosol | 2.5.1.17 | - | -
ATP:cob(I)yrinic acid-a,c-diamide Cobeta-adenosyltransferase | Triphosphate + Adenosyl cobyrinate diamide → ATP + Cob(I)yrinate diamide | cytosol | 2.5.1.17 | - | -

Subsystem: Porphyrin and chlorophyll metabolism